L-valine biosynthesis in Treponema maltophilum ATCC 51939

Class: Amino-acid biosynthesis. Proteins placed by automatic annotation (unreviewed entries).

Sub-pathway: L-valine from pyruvate
Step 1 of 4: acetolactate synthase (EC 2.2.1.6). Genes: HMPREF9194_01438 (S3L2V5), HMPREF9194_01592 (S3L389)
  2 pyruvate + H(+) = (2S)-2-acetolactate + CO2 [RHEA:25249]
Step 2 of 4: ketol-acid reductoisomerase (NADP(+)) (EC 1.1.1.86); ketol-acid reductoisomerase [NAD(P)(+)] (EC 1.1.1.383). Genes: ilvC (HMPREF9194_01440, S3K2F6)
  (2R)-2,3-dihydroxy-3-methylbutanoate + NADP(+) = (2S)-2-acetolactate + NADPH + H(+) [RHEA:22068]
  (2R,3R)-2,3-dihydroxy-3-methylpentanoate + NADP(+) = (S)-2-ethyl-2-hydroxy-3-oxobutanoate + NADPH + H(+) [RHEA:13493]
Step 3 of 4: dihydroxy-acid dehydratase (EC 4.2.1.9). Genes: ilvD (HMPREF9194_01439, S3K0U4)
  (2R,3R)-2,3-dihydroxy-3-methylpentanoate = (S)-3-methyl-2-oxopentanoate + H2O [RHEA:27694]
  (2R)-2,3-dihydroxy-3-methylbutanoate = 3-methyl-2-oxobutanoate + H2O [RHEA:24809]
Step 4 of 4: branched-chain-amino-acid transaminase (EC 2.6.1.42). Genes: HMPREF9194_02054 (S3K0F6)
  L-isoleucine + 2-oxoglutarate = (S)-3-methyl-2-oxopentanoate + L-glutamate [RHEA:24801]
  L-leucine + 2-oxoglutarate = 4-methyl-2-oxopentanoate + L-glutamate [RHEA:18321]
  L-valine + 2-oxoglutarate = 3-methyl-2-oxobutanoate + L-glutamate [RHEA:24813]
